A KEGG organism pathway
Organism: Bradyrhizobium amphicarpaeae (Prokaryotes > Bacteria > Alphaproteobacteria > Bradyrhizobium)
Derived from the reference map by orthology, which does not show that the pathway is active here.

## Genes
  rpoB (CIT40_19040): DNA-directed RNA polymerase subunit beta [K03043; EC 2.7.7.6]
  rpoC (CIT40_19035): DNA-directed RNA polymerase subunit beta' [K03046; EC 2.7.7.6]
  CIT40_18870: DNA-directed RNA polymerase subunit alpha [K03040; EC 2.7.7.6]
  rpoZ (CIT40_17625): DNA-directed RNA polymerase subunit omega [K03060; EC 2.7.7.6]

Name of this pathway: RNA polymerase - Bradyrhizobium amphicarpaeae
KEGG pathway brq03020
Class: Genetic Information Processing > Transcription
